A KEGG organism pathway
Organism: Eggerthella sp. YY7918 (Prokaryotes > Bacteria > Actinomycetota > Eggerthella)
Genes are placed on KEGG's reference pathway by orthology. The organism may not use every step.

Genes
- UvrD (EGYY_24620): superfamily I DNA helicase [K03657; EC 5.6.2.4]
- UvrD (EGYY_25840): superfamily I DNA helicase [K03657; EC 5.6.2.4]
- EGYY_13110: hypothetical protein [K03601; EC 3.1.11.6]
- EGYY_05910: hypothetical protein [K03602; EC 3.1.11.6]
- XseB (EGYY_13120): exonuclease VII small subunit [K03602; EC 3.1.11.6]
- RecJ (EGYY_25950): single-stranded DNA-specific exonuclease [K07462; EC 3.1.-.-]
- Ssb (EGYY_00970): single-stranded DNA-binding protein [K03111]
- EGYY_20940: hypothetical protein [K02337; EC 2.7.7.7]
- EGYY_00020: hypothetical protein [K02338; EC 2.7.7.7]
- DnaX (EGYY_08140): DNA polymerase III [K02343; EC 2.7.7.7]
- EGYY_14470: hypothetical protein [K02340; EC 2.7.7.7]
- DnaX (EGYY_10890): DNA polymerase III [K02341; EC 2.7.7.7]
- EGYY_21750: hypothetical protein [K01972; EC 6.5.1.2]

This pathway is Mismatch repair - Eggerthella sp. YY7918.
KEGG pathway eyy03430
Class: Genetic Information Processing > Replication and repair
